Pathway: DNA replication - Leptospira borgpetersenii L550
KEGG pathway lbl03030
Organism: Leptospira borgpetersenii L550 (Prokaryotes > Bacteria > Spirochaetota > Leptospira)
Derived from the reference map by orthology, which does not show that the pathway is active here.
Class: Genetic Information Processing > Replication and repair

Genes:
- dnaE (LBL_0288): DNA-directed DNA polymerase, alpha subunit [K02337; EC 2.7.7.7]
- dnaX-1 (LBL_0003): DNA polymerase III gamma and tau subunits [K02343; EC 2.7.7.7]
- dnaX-2 (LBL_0064): DNA polymerase III, gamma and tau subunits [K02343; EC 2.7.7.7]
- holA (LBL_0015): DNA-directed DNA polymerase, delta subunit [K02340; EC 2.7.7.7]
- dnaN (LBL_0005): DNA-directed DNA polymerase, beta subunit [K02338; EC 2.7.7.7]
- dnaB (LBL_1249): Replicative DNA helicase [K02314; EC 5.6.2.3]
- dnaG (LBL_1600): DNA primase [K02316; EC 2.7.7.101]
- LBL_2444: Single-strand DNA binding protein family [K03111]
- ssb (LBL_1246): Single-stranded DNA-binding protein [K03111]
- rnhA (LBL_1762): Ribonuclease HI [K03469; EC 3.1.26.4]
- rnhB (LBL_1655): Ribonuclease H [K03470; EC 3.1.26.4]
- polA (LBL_0548): DNA-directed DNA polymerase [K02335; EC 2.7.7.7]
- lig (LBL_2907): DNA ligase (NAD+) (contains BRCT domain type II) [K01972; EC 6.5.1.2]
